# Protein export - Congregicoccus parvus
KEGG pathway oba03060
Organism: Congregicoccus parvus (Prokaryotes > Bacteria > Verrucomicrobiota > Congregicoccus)
Derived from the reference map by orthology, which does not show that the pathway is active here.
Only part of this genome's gene assignments is listed here.
Class: Genetic Information Processing > Folding, sorting and degradation

## Genes
  secA (ASA1KI_13850): preprotein translocase subunit SecA [K03070; EC 7.4.2.8]
  secY (ASA1KI_42030): preprotein translocase subunit SecY [K03076]
  lspA (ASA1KI_21850): signal peptidase II [K03101; EC 3.4.23.36]
  ffh (ASA1KI_18360): signal recognition particle subunit SRP54 [K03106; EC 3.6.5.4]
  ftsY (ASA1KI_15970): fused signal recognition particle receptor [K03110]
  tatC (ASA1KI_38500): sec-independent protein translocase protein TatC [K03118]
  yajC (ASA1KI_29090): preprotein translocase subunit YajC [K03210]
  ASA1KI_08400: hypothetical protein [K03217]
  secD (ASA1KI_29100): SecD/SecF fusion protein [K12257]
